Organism: Homo sapiens
Evidence: text mining, prediction, high-throughput screens or automatic expansion of pathway diagrams; not curated as such by hand

Text-mined or predicted regulation:
- Transcription factors without a cited paper, each regulates transcription of [this gene product]: CEBPA, FOXA1, SPI1, STAT1 [PAZAR, DoRothEA confidence D]; CTCF [ENCODE-proximal, JASPAR, PAZAR, DoRothEA confidence C]; FOXJ2 [ReMap, DoRothEA confidence D]

Intercellular roles and location: intracellular

Target: BCO2
Identifier: Q9BYV7
Protein name: Carotenoid-cleaving dioxygenase, mitochondrial